A KEGG organism pathway
Organism: Erythrobacter sp. THAF29 (Prokaryotes > Bacteria > Alphaproteobacteria > Erythrobacter)
The steps and any description are KEGG's general ones. This genome's genes are matched to them by orthology.

Reactions:
Trinitrotoluene => 4-Hydroxylamino-2,6-dinitrotoluene. Trinitrotoluene + 2 NADPH + 2 H+ <=> 4-Hydroxylamino-2,6-dinitrotoluene + 2 NADP+ + H2O (R08014, EC 1.-.-.-). Catalysed by N-ethylmaleimide reductase: nemA (FIU90_04955).
Trinitrotoluene => 4-Hydroxylamino-2,6-dinitrotoluene. Trinitrotoluene + 2 NADH + 2 H+ <=> 4-Hydroxylamino-2,6-dinitrotoluene + 2 NAD+ + H2O (R08017, EC 1.-.-.-). Catalysed by N-ethylmaleimide reductase: nemA.
Trinitrotoluene => 2-Hydroxylamino-4,6-dinitrotoluene. Trinitrotoluene + 2 NADH + 2 H+ <=> 2-Hydroxylamino-4,6-dinitrotoluene + 2 NAD+ + H2O (R08042, EC 1.-.-.-). Catalysed by N-ethylmaleimide reductase: nemA.

This pathway is Nitrotoluene degradation - Erythrobacter sp. THAF29.
KEGG pathway erf00633
Class: Metabolism > Xenobiotics biodegradation and metabolism
